# Proteasome - Alligator sinensis (Chinese alligator)
KEGG pathway asn03050
Organism: Alligator sinensis (Chinese alligator) (Eukaryotes > Animals > Reptiles > Crocodylia)
Projected from a reference pathway through KEGG orthologs, so not all of it need apply to this organism.
Class: Genetic Information Processing > Folding, sorting and degradation

The proteasome is a protein-destroying apparatus involved in many essential cellular functions, such as regulation of cell cycle, cell differentiation, signal transduction pathways, antigen processing for appropriate immune responses, stress signaling, inflammatory responses, and apoptosis. It is capable of degrading a variety of cellular proteins in a rapid and timely fashion and most substrate proteins are modified by ubiquitin before their degradation by the proteasome. The proteasome is a large protein complex consisting of a proteolytic core called the 20S particle and ancillary factors that regulate its activity in various ways. The most common form is the 26S proteasome containing one 20S core particle and two 19S regulatory particles that enable the proteasome to degrade ubiquitinated proteins by an ATP-dependent mechanism. Another form is the immunoproteasome containing two 11S regulatory particles, PA28 alpha and PA28 beta, which are induced by interferon gamma under the conditions of intensified immune response. Other regulatory particles include PA28 gamma and PA200. Although PA28 gamma also belongs to a family of activators of the 20S proteasome, it is localized within the nucleus and forms a homoheptamer. PA28 gamma has been implicated in the regulation of cell cycle progression and apoptosis. PA200 has been identified as a large nuclear protein that stimulates proteasomal hydrolysis of peptides.

Genes:
- PSMB6 (102368217): proteasome subunit beta type-6 [K02738; EC 3.4.25.1]
- PSMC2 (102368335): 26S proteasome regulatory subunit 7 [K03061]
- PSMA1 (102368342): proteasome subunit alpha type-1 isoform X2 [K02725; EC 3.4.25.1]
- PSMB4 (102368649): LOW QUALITY PROTEIN: proteasome subunit beta type-4 [K02736; EC 3.4.25.1]
- SEM1 (102369921): 26S proteasome complex subunit SEM1 [K10881]
- PSMC5 (102370047): 26S proteasome regulatory subunit 8 [K03066]
- POMP (102370643): proteasome maturation protein [K11599]
- PSME3 (102370784): proteasome activator complex subunit 3 [K06698]
- PSMC3 (102370828): 26S proteasome regulatory subunit 6A [K03065]
- PSMC4 (102371534): 26S proteasome regulatory subunit 6B [K03063]
- PSMD11 (102372233): 26S proteasome non-ATPase regulatory subunit 11 [K03036]
- PSMA3 (102372397): proteasome subunit alpha type-3 isoform X4 [K02727; EC 3.4.25.1]
- PSMB2 (102372734): proteasome subunit beta type-2 [K02734; EC 3.4.25.1]
- PSMD14 (102374135): 26S proteasome non-ATPase regulatory subunit 14 isoform X1 [K03030]
- PSMD6 (102374467): 26S proteasome non-ATPase regulatory subunit 6 [K03037]
- PSMB3 (102375945): proteasome subunit beta type-3 [K02735; EC 3.4.25.1]
- PSMA2 (102376102): proteasome subunit alpha type-2 isoform X1 [K02726; EC 3.4.25.1]
- PSMD9 (102377773): 26S proteasome non-ATPase regulatory subunit 9 isoform X1 [K06693]
- PSMD7 (102377985): 26S proteasome non-ATPase regulatory subunit 7 [K03038]
- PSME2 (102378997): proteasome activator complex subunit 2 [K06697]
- PSMD4 (102379060): 26S proteasome non-ATPase regulatory subunit 4 isoform X1 [K03029]
- 102379476: proteasome subunit beta type-9-like [K02741; EC 3.4.25.1]
- PSMD2 (102379497): 26S proteasome non-ATPase regulatory subunit 2 isoform X2 [K03028]
- PSMB7 (102380141): proteasome subunit beta type-7 [K02739; EC 3.4.25.1]
- PSMA7 (102380172): proteasome subunit alpha type-7 [K02731; EC 3.4.25.1]
- PSMD3 (102380325): 26S proteasome non-ATPase regulatory subunit 3 [K03033]
- PSMA5 (102380685): proteasome subunit alpha type-5 isoform X1 [K02729; EC 3.4.25.1]
- PSMC1 (102380753): 26S proteasome regulatory subunit 4 [K03062]
- PSMB5 (102381025): proteasome subunit beta type-5 [K02737; EC 3.4.25.1]
- ADRM1 (102381065): proteasomal ubiquitin receptor ADRM1 [K06691]
- PSMA6 (102381514): proteasome subunit alpha type-6 isoform X1 [K02730; EC 3.4.25.1]
- 102381860: proteasome subunit beta type-10-like [K02739; EC 3.4.25.1]
- PSMC6 (102382635): 26S proteasome regulatory subunit 10B [K03064]
- PSME4 (102382871): proteasome activator complex subunit 4 isoform X2 [K06699]
- PSMF1 (102383564): proteasome inhibitor PI31 subunit [K06700]
- PSMA8 (102383669): proteasome subunit alpha-type 8 [K02731; EC 3.4.25.1]
- 102383803: interferon gamma-like [K04687]
- 102384045: interferon gamma-like [K04687]
- PSMD13 (102385136): 26S proteasome non-ATPase regulatory subunit 13 [K03039]
- PSMA4 (102385523): proteasome subunit alpha type-4 isoform X1 [K02728; EC 3.4.25.1]
- PSMD12 (102386642): 26S proteasome non-ATPase regulatory subunit 12 isoform X3 [K03035]
- PSMD1 (102387252): 26S proteasome non-ATPase regulatory subunit 1 [K03032]
- PSMB1 (102387992): proteasome subunit beta type-1 [K02732; EC 3.4.25.1]
- 106722823: proteasome subunit beta type-8-like isoform X1 [K02740; EC 3.4.25.1]

Related pathways:
- Ubiquitin mediated proteolysis
